Pathway: Pinene, camphor and geraniol degradation - Streptomyces albireticuli
KEGG pathway salj00907
Organism: Streptomyces albireticuli (Prokaryotes > Bacteria > Actinomycetota > Streptomyces)
Derived from the reference map by orthology, which does not show that the pathway is active here.
Class: Metabolism > Metabolism of terpenoids and polyketides

Reactions
3-Hydroxy-3-(4-methylpent-3-en-1-yl)glutaryl-CoA => 7-Methyl-3-oxo-6-octenoyl-CoA. 3-Hydroxy-3-(4-methylpent-3-en-1-yl)glutaryl-CoA <=> 7-Methyl-3-oxo-6-octenoyl-CoA + Acetate (R08090, EC 4.1.3.4). Catalysed by hydroxymethylglutaryl-CoA lyase: SMD11_4399.
7-Methyl-3-oxo-6-octenoyl-CoA => 5-Methylhex-4-enoyl-CoA. 7-Methyl-3-oxo-6-octenoyl-CoA + CoA <=> 5-Methylhex-4-enoyl-CoA + Acetyl-CoA (R08091, EC 2.3.1.16). Catalysed by acetyl-CoA acyltransferase: SMD11_0782, SMD11_1536, SMD11_4756.
(2E)-5-Methylhexa-2,4-dienoyl-CoA => 3-Hydroxy-5-methylhex-4-enoyl-CoA. (2E)-5-Methylhexa-2,4-dienoyl-CoA + H2O <=> 3-Hydroxy-5-methylhex-4-enoyl-CoA (R08093, EC 4.2.1.17). Catalysed by enoyl-CoA hydratase: SMD11_2115, paaF (SMD11_6375); 3-hydroxyacyl-CoA dehydrogenase / enoyl-CoA hydratase / 3-hydroxybutyryl-CoA epimerase: fadJ (SMD11_1128).
3-Hydroxy-5-methylhex-4-enoyl-CoA => 5-Methyl-3-oxo-4-hexenoyl-CoA. 3-Hydroxy-5-methylhex-4-enoyl-CoA + NAD+ <=> 5-Methyl-3-oxo-4-hexenoyl-CoA + NADH + H+ (R08094, EC 1.1.1.35). Catalysed by 3-hydroxyacyl-CoA dehydrogenase / enoyl-CoA hydratase / 3-hydroxybutyryl-CoA epimerase: fadJ.
5-Methyl-3-oxo-4-hexenoyl-CoA => 3-Methylcrotonyl-CoA. 5-Methyl-3-oxo-4-hexenoyl-CoA + CoA <=> 3-Methylcrotonyl-CoA + Acetyl-CoA (R08095, EC 2.3.1.16). Catalysed by acetyl-CoA acyltransferase: SMD11_0782, SMD11_1536, SMD11_4756.
cis-2-Methyl-5-isopropylhexa-2,5-dienoyl-CoA => 3-Hydroxy-2,6-dimethyl-5-methylene-heptanoyl-CoA. cis-2-Methyl-5-isopropylhexa-2,5-dienoyl-CoA + H2O <=> 3-Hydroxy-2,6-dimethyl-5-methylene-heptanoyl-CoA (R06411, EC 4.2.1.17). Catalysed by enoyl-CoA hydratase: SMD11_2115, paaF; 3-hydroxyacyl-CoA dehydrogenase / enoyl-CoA hydratase / 3-hydroxybutyryl-CoA epimerase: fadJ.
trans-2-Methyl-5-isopropylhexa-2,5-dienoyl-CoA => 3-Hydroxy-2,6-dimethyl-5-methylene-heptanoyl-CoA. trans-2-Methyl-5-isopropylhexa-2,5-dienoyl-CoA + H2O <=> 3-Hydroxy-2,6-dimethyl-5-methylene-heptanoyl-CoA (R06412, EC 4.2.1.17). Catalysed by enoyl-CoA hydratase: SMD11_2115, paaF; 3-hydroxyacyl-CoA dehydrogenase / enoyl-CoA hydratase / 3-hydroxybutyryl-CoA epimerase: fadJ.
